Bipolaris_sorokiniana_carvefungi (JorgeAEP/JorgeEspejel_MasterThesis): Arginine and proline metabolism
Organism: Bipolaris sorokiniana
14 reactions and 12 genes.
The model file names no subsystems; reactions are grouped by the subsystem or pathway that their identifiers have in BiGG, VMH, KEGG or MetaCyc, so a group may be only a fragment of its pathway.

1. spermidine:oxygen oxidoreductase (spermidine-forming) (1.5.3.16|1.5.3.17)
   H2O + dioxygen + spermine(4+) -> 3-aminopropanal + hydrogen peroxide + spermidine(3+) + H+  (cytosol)
   Genes: XP_007699984.1
   KEGG R09076

2. spermidine:(acceptor) oxidoreductase (1.5.3.14)
   H2O + dioxygen + spermidine(3+) -> trimethylenediaminium(2+) + 4-ammoniobutanal + hydrogen peroxide  (cytosol)
   Genes: XP_007699984.1
   KEGG R01914

3. acetyl-CoA:L-glutamate N-acetyltransferase (2.3.1.1)
   acetyl-CoA(4-) + L-glutamate -> N-acetyl-L-glutamate(2-) + coenzyme A(4-) + H+  (mitochondrion)
   Genes: XP_007701368.1
   KEGG R00259

4. ATP:N-acetyl-L-glutamate 5-phosphotransferase (2.7.2.8)
   N-acetyl-L-glutamate(2-) + ATP(4-) -> N-acetyl-L-glutamyl 5-phosphate + ADP(3-)  (mitochondrion)
   Genes: XP_007694656.1
   KEGG R02649

5. N-acetyl-L-glutamate-5-semialdehyde:NADP+ 5-oxidoreductase (phosphrylating) (1.2.1.38)
   N-acetyl-L-glutamyl 5-phosphate + 2 H+ + NADPH(4-) -> N-acetyl-L-glutamate 5-semialdehyde + NADP(3-) + phosphate  (mitochondrion)
   Genes: XP_007694656.1
   KEGG R03443

6. N2-Acetyl-L-ornithine:2-oxoglutarate aminotransferase (2.6.1.11)
   N-acetyl-L-glutamate 5-semialdehyde + L-glutamate -> N(2)-acetyl-L-ornithine zwitterion + 2-oxoglutarate + H+  (mitochondrion)
   Genes: XP_007694616.1
   KEGG R02283

7. N2-Acetyl-L-ornithine:L-glutamate N-acetyltransferase (2.3.1.35)
   N(2)-acetyl-L-ornithine zwitterion + L-glutamate -> N-acetyl-L-glutamate(2-) + L-ornithinium(1+)  (mitochondrion)
   Genes: XP_007697176.1
   KEGG R02282

8. L-Arginine amidinohydrolase (3.5.3.1)
   L-argininium + H2O -> L-ornithinium(1+) + Urea  (cytosol)
   Genes: XP_007697723.1
   KEGG R00551

9. Carbamoyl-phosphate:L-ornithine carbamoyltransferase (2.1.3.3)
   carbamoyl phosphate(2-) + L-ornithinium(1+) -> L-citrulline zwitterion + H+ + phosphate  (cytosol)
   Genes: XP_007704333.1
   KEGG R01398

10. L-Ornithine:2-oxo-acid aminotransferase (2.6.1.13)
   2-oxoglutarate + L-ornithinium(1+) -> L-glutamic 5-semialdehyde zwitterion + L-glutamate  (cytosol)
   Genes: XP_007702263.1
   KEGG R00667

11. ATP:L-glutamate 5-phosphotransferase (2.7.2.11)
   ATP(4-) + L-glutamate -> ADP(3-) + L-gamma-glutamyl phosphate(2-)  (cytosol)
   Genes: XP_007699362.1
   KEGG R00239

12. L-glutamate-5-semialdehyde:NADP+ 5-oxidoreductase (phosphorylating) (1.2.1.41)
   L-gamma-glutamyl phosphate(2-) + H+ + NADPH(4-) -> L-glutamic 5-semialdehyde zwitterion + NADP(3-) + phosphate  (cytosol)
   Genes: XP_007700369.1
   KEGG R03313

13. L-ornithine carboxy-lyase (putrescine-forming) (4.1.1.17)
   H+ + L-ornithinium(1+) -> CO2 + putrescine  (cytosol)
   Genes: XP_007702386.1
   KEGG R00670

14. urea-1-carboxylate amidohydrolase (3.5.1.54), EC 6.3.4.6
   urea-1-carboxylate + H2O + 3 H+ -> 2 CO2 + 2 ammonium  (cytosol)
   Genes: XP_007700781.1
   KEGG R00005

Genes: XP_007694656.1, XP_007700369.1, XP_007699984.1, XP_007704333.1, XP_007701368.1, XP_007697176.1, XP_007694616.1, XP_007702263.1, XP_007699362.1, XP_007697723.1, XP_007702386.1, XP_007700781.1